Polypeptide chain elongation in Thiothrix caldifontis

Class: Protein biosynthesis. Proteins placed by automatic annotation (unreviewed entries).

Other members. Genes: efp (SAMN05660964_01851, A0A1H4C4L1)
